Lipoprotein biosynthesis (N-acyl transfer) in Defluviitoga tunisiensis

Class: Protein modification. Proteins placed by automatic annotation (unreviewed entries).

Member: apolipoprotein N-acyltransferase (EC 2.3.1.269). Genes: lnt (DTL3_1313, A0A0C7NRX6)
  N-terminal S-1,2-diacyl-sn-glyceryl-L-cysteinyl-[lipoprotein] + a glycerophospholipid = N-acyl-S-1,2-diacyl-sn-glyceryl-L-cysteinyl-[lipoprotein] + a 2-acyl-sn-glycero-3-phospholipid + H(+) [RHEA:48228]
